Aminobenzoate degradation - Micromonospora robiginosa
KEGG pathway mfeu00627
Organism: Micromonospora robiginosa (Prokaryotes > Bacteria > Actinomycetota > Micromonospora)
Derived from the reference map by orthology, which does not show that the pathway is active here.
Class: Metabolism > Xenobiotics biodegradation and metabolism

Reactions
* 4-Hydroxyphenylglyoxylate => 4-Hydroxybenzaldehyde. 4-Hydroxyphenylglyoxylate <=> 4-Hydroxybenzaldehyde + CO2 (R02672, EC 4.1.1.7). Catalysed by benzoylformate decarboxylase: mdlC (H1D33_11745).
* alpha-Oxo-benzeneacetic acid => Benzaldehyde. alpha-Oxo-benzeneacetic acid <=> Benzaldehyde + CO2 (R01764, EC 4.1.1.7). Catalysed by benzoylformate decarboxylase: mdlC.
* Phenol => 4-Hydroxybenzoate. 4-Hydroxybenzoate <=> Phenol + CO2 (R01238, EC 4.1.1.61). Catalysed by flavin prenyltransferase: H1D33_08530.
* Crotonoyl-CoA => (S)-3-Hydroxybutanoyl-CoA. (S)-3-Hydroxybutanoyl-CoA <=> Crotonoyl-CoA + H2O (R03026, EC 4.2.1.17). Catalysed by enoyl-CoA hydratase: H1D33_13055, H1D33_25420.
* Thiobenzamide => Thiobenzamide S-oxide. Thiobenzamide + Oxygen + NADPH + H+ <=> Thiobenzamide S-oxide + NADP+ + H2O (R07836, EC 1.14.13.-). Catalysed by monooxygenase: H1D33_21915.
* Thiobenzamide S-oxide => Thiobenzamide S,S-dioxide. Thiobenzamide S-oxide + NADPH + H+ + Oxygen <=> Thiobenzamide S,S-dioxide + NADP+ + H2O (R07837, EC 1.14.13.-). Catalysed by monooxygenase: H1D33_21915.
* Benzamide => Benzoate. Benzamide + H2O <=> Benzoate + Ammonia (R05590, EC 3.5.1.4). Catalysed by amidase: H1D33_00345, H1D33_11240.
* Gallate => 1,2,3-Trihydroxybenzene. Gallate <=> 1,2,3-Trihydroxybenzene + CO2 (R03247, EC 4.1.1.59). Catalysed by gallate decarboxylase subunit C: H1D33_25545.
